Glutamate metabolism in Actinobacillus succinogenes 130Z
Subsystem of EMBL GEMs Actinobacillus succinogenes 130Z, a genome-scale metabolic model of Actinobacillus succinogenes 130Z. It holds 5 reactions and 3 genes.
The model file names no subsystems; reactions are grouped by the subsystem or pathway that their identifiers have in BiGG, VMH, KEGG or MetaCyc, so a group may be only a fragment of its pathway.

reaction | equation | compartment | EC | gene rule | PMID
GLUNpp: Glutaminase | L-Glutamine + H2O → L-Glutamate + Ammonium | periplasm | 6.3.5.5 | WP_011978796.1 | -
GLNS: Glutamine synthetase | ATP + L-Glutamate + Ammonium → ADP + L-Glutamine + H+ + Phosphate | cytosol | 6.3.1.2 | WP_011978822.1 | -
GLUN: Glutaminase | L-Glutamine + H2O → L-Glutamate + Ammonium | cytosol | 6.3.5.5 | WP_011978796.1 | -
GLUDxi: Glutamate dehydrogenase  NAD | L-Glutamate + H2O + NAD+ → 2-Oxoglutarate + H+ + NADH + Ammonium | cytosol | 1.4.1.4 | WP_011979027.1 | -
GLUDy: Glutamate dehydrogenase (NADP) | L-Glutamate + H2O + NADP+ ⇌ 2-Oxoglutarate + H+ + NADPH + Ammonium | cytosol | 1.4.1.4 | WP_011979027.1 | -